Dimethylallyl diphosphate biosynthesis in Thiorhodococcus mannitoliphagus

Class: Isoprenoid biosynthesis. Proteins placed by automatic annotation (unreviewed entries).

Sub-pathway: dimethylallyl diphosphate from (2E)-4-hydroxy-3-methylbutenyl diphosphate
Step 1 of 1: 4-hydroxy-3-methylbut-2-enyl diphosphate reductase (EC 1.17.7.4). Genes: ispH (G3480_23035, A0A6P1E241)
  isopentenyl diphosphate + 2 oxidized [2Fe-2S]-[ferredoxin] + H2O = (2E)-4-hydroxy-3-methylbut-2-enyl diphosphate + 2 reduced [2Fe-2S]-[ferredoxin] + 2 H(+) [RHEA:24488]
  dimethylallyl diphosphate + 2 oxidized [2Fe-2S]-[ferredoxin] + H2O = (2E)-4-hydroxy-3-methylbut-2-enyl diphosphate + 2 reduced [2Fe-2S]-[ferredoxin] + 2 H(+) [RHEA:24825]

Sub-pathway: dimethylallyl diphosphate from isopentenyl diphosphate
Step 1 of 1: isopentenyl-diphosphate Delta-isomerase (EC 5.3.3.2). Genes: idi (G3480_11295, A0A6P1DTW0)
  isopentenyl diphosphate = dimethylallyl diphosphate [RHEA:23284]
